Organism: Arachis hypogaea

Inferred computationally, by protein orthology, from the curated rice pathway; names of forms and residue numbers follow that pathway's proteins.

Steps in order:

Reaction 1: Asparaginase
Inputs: H2O + L-Asn
Outputs: L-Asp + NH3
Location: cytosol
Catalyst: asparaginase, asparaginase activity (EC 3.5.1.1)
Where:
  L-Asn = L-asparagine zwitterion
  L-Asp = L-aspartate(1-)
  asparaginase = any of Homologues of L-asparaginase 4 precursor (LOC_OS04G58600.1), Homologues of L-asparaginase precursor protein (LOC_OS04G46370.1), Homologues of asparaginase (LOC_Os03g40070), Homologues of asparaginase (LOC_Os04g55710)
  Homologues of L-asparaginase 4 precursor (LOC_OS04G58600.1) = any of LOC112726221, LOC112705514
  Homologues of L-asparaginase precursor protein (LOC_OS04G46370.1) = any of LOC112755725, LOC112697502, arahy.Tifrunner.gnm2.ann2.Ah17g427700
  Homologues of asparaginase (LOC_Os03g40070) = any of LOC112722621, LOC112716252, LOC112709291, LOC112785287
  Homologues of asparaginase (LOC_Os04g55710) = any of LOC112756091, LOC112766272, arahy.Tifrunner.gnm2.ann2.Ah08g133600, LOC112697791
Leads to: step 2
Leads on, in another pathway, to: Aspartate aminotransferase; Conversion of L-Glu to L-Asp

Reaction 2: Aspartate aminotransferase
Inputs: L-Asp + 2OG
Outputs: L-Glu + OA
Location: cytosol
Where:
  2OG = 2-oxoglutarate(2-)
  L-Glu = L-glutamate(1-)
  OA = oxaloacetate(2-)

Participating genes (13): LOC112697502, LOC112697791, LOC112705514, LOC112709291, LOC112716252, LOC112722621, LOC112726221, LOC112755725, LOC112756091, LOC112766272, LOC112785287, arahy.Tifrunner.gnm2.ann2.Ah08g133600, arahy.Tifrunner.gnm2.ann2.Ah17g427700

Name of the pathway: Asparagine degradation I
Plant Reactome R-AHY-1119393; GO: obsolete L-asparagine catabolic process via L-aspartate (GO:0033345)

Part of: Amino acid catabolism